Pathway: Bacterial chemotaxis - Bordetella bronchiseptica S798
KEGG pathway bbx02030
Organism: Bordetella bronchiseptica S798 (Prokaryotes > Bacteria > Betaproteobacteria > Bordetella)
Projected from a reference pathway through KEGG orthologs, so not all of it need apply to this organism.
Class: Cellular Processes > Cell motility

[Interactions and regulation (reference wiring, genes placed by orthology)]
cheA activates cheY and cheB by phosphorylation.
cheB activates and inhibits tsr group (tsr, cheM, tar, BBS798_1169 [mcp], BBS798_2787 [mcp]) and BBS798_2405 [aer]/BBS798_2946 [aer] by demethylation.
BBS798_2405 [aer]/BBS798_2946 [aer] activates the complex of cheW + cheA.
tsr group activates the complex of cheW + cheA.
cheY acts indirectly on the complex of fliN + fliM + fliG.
The complex of fliN + fliM + fliG acts indirectly on the complex of motA + motB.
BBS798_4228 [cheD] activates tsr group and BBS798_2405 [aer]/BBS798_2946 [aer].
cheR activates and inhibits tsr group and BBS798_2405 [aer]/BBS798_2946 [aer] by methylation.
cheZ inhibits cheY by dephosphorylation.
fliN inhibits cheY by dephosphorylation.
D-Ribose activates BBS798_2543 [rbsB].
Serine activates tsr/cheM/tar.
tsr/cheM/tar activates the complex of cheW + cheA.

[Genes]
cheR (BBS798_2380): chemotaxis protein methyltransferase [K00575; EC 2.1.1.80]
fliG (BBS798_2417): flagellar motor switch protein FliG [K02410]
fliM (BBS798_2411): flagellar motor switch protein FliM [K02416]
fliN (BBS798_2410): flagellar motor switch protein FliN [K02417]
motA (BBS798_2374): flagellar motor protein MotA [K02556]
motB (BBS798_2375): flagellar motor protein MotB [K02557]
BBS798_1169: methyl-accepting chemotaxis protein [K03406]
BBS798_2787: methyl-accepting chemotaxis protein [K03406]
cheA (BBS798_2377): chemotaxis protein CheA [K03407; EC 2.7.13.3]
cheW (BBS798_2378): chemotaxis protein CheW [K03408]
BBS798_4228: chemoreceptor glutamine deamidase CheD [K03411; EC 3.5.1.44]
cheB (BBS798_2381): chemotaxis-specific methylesterase [K03412; EC 3.1.1.61, 3.5.1.44]
cheY (BBS798_2376): chemotaxis protein CheY [K03413]
cheY (BBS798_2382): chemotaxis protein CheY [K03413]
cheZ (BBS798_2383): chemotaxis protein CheZ [K03414]
BBS798_2405: methyl-accepting chemotaxis protein [K03776]
BBS798_2946: methyl-accepting chemotaxis protein [K03776]
tsr (BBS798_2379): methyl-accepting chemotaxis protein I [K05874]
tsr (BBS798_2401): methyl-accepting chemotaxis protein I [K05874]
cheM (BBS798_2402): methyl-accepting chemotaxis protein [K05874]
tar (BBS798_2404): methyl-accepting chemotaxis protein [K05874]
BBS798_2543: sugar ABC transport system, substrate-binding protein [K10439]
